Organism: Brockia lithotrophica. Proteins placed by automatic annotation (unreviewed entries).

Sub-pathway: GDP-L-fucose from GDP-alpha-D-mannose
Step 2 of 2: GDP-L-fucose synthase (EC 1.1.1.271). Genes: fcl (C7438_0483, A0A660L7L2)
  GDP-beta-L-fucose + NADP(+) = GDP-4-dehydro-alpha-D-rhamnose + NADPH + H(+) [RHEA:18885]

Pathway: GDP-L-fucose biosynthesis via de novo pathway (nucleotide-sugar biosynthesis) in Brockia lithotrophica.
